Organism: Brettanomyces bruxellensis. Proteins placed by automatic annotation (unreviewed entries).

Sub-pathway: phosphatidylethanolamine from CDP-diacylglycerol
Step 1 of 2: CDP-diacylglycerol--serine O-phosphatidyltransferase (EC 2.7.8.8). Genes: CHO1 (DEBR0S2_04896G, A0A7D9CX52)
  a CDP-1,2-diacyl-sn-glycerol + L-serine = a 1,2-diacyl-sn-glycero-3-phospho-L-serine + CMP + H(+) [RHEA:16913]
Step 2 of 2: phosphatidylserine decarboxylase (EC 4.1.1.65). Genes: PAS_chr1-4_0019 (DEBR0S1_30064G, A0A7D9GY25)
  a 1,2-diacyl-sn-glycero-3-phospho-L-serine + H(+) = a 1,2-diacyl-sn-glycero-3-phosphoethanolamine + CO2 [RHEA:20828]

Not placed at a step:
Other members. Genes: DEBR0S1_21660G (A0A7D9CW81)

Pathway: phosphatidylethanolamine biosynthesis (phospholipid metabolism) in Brettanomyces bruxellensis.
